Chromatin organisation > nucleosome remodeling > other chromatin remodeling activities > Rad5/16-like group
Lotus japonicus, MapMan bin assignment (PLAZA 5.0)

Identifier: 12.4.8.3
Parent bin: Chromatin organisation > nucleosome remodeling > other chromatin remodeling activities
Child terms with annotated genes: Chromatin organisation > nucleosome remodeling > other chromatin remodeling activities > Rad5/16-like group > chromatin remodeling factor (Rad5) (4); Chromatin organisation > nucleosome remodeling > other chromatin remodeling activities > Rad5/16-like group > chromatin remodeling factor (Rad5-like) (3); Chromatin organisation > nucleosome remodeling > other chromatin remodeling activities > Rad5/16-like group > chromatin remodeling factor (Ris1) (3)

Chromatin organisation > nucleosome remodeling > other chromatin remodeling activities > Rad5/16-like group > chromatin remodeling factor (Rad5) (4):
Lj1g0011417 Lj3g0014466 Lj4g0004929 Lj1g0003942

Chromatin organisation > nucleosome remodeling > other chromatin remodeling activities > Rad5/16-like group > chromatin remodeling factor (Rad5-like) (3):
Lj3g0010715 Lj3g0007388 Lj3g0027737

Chromatin organisation > nucleosome remodeling > other chromatin remodeling activities > Rad5/16-like group > chromatin remodeling factor (Ris1) (3):
Lj5g0024109, Lj6g0019255, Lj4g0004929
